Reactions with no subsystem in Mycobacterium paragordonae
Subsystem of 1389713.6 (emmamglass/ProbioticsAndWomensHealth), a genome-scale metabolic model of Mycobacterium paragordonae. It holds 117 reactions and 274 genes.
Identifiers like nan:AArc1_2417 are KEGG genes, often of other species, which seem to stand in for this genome's matching genes.

1. dTDPglucose 4-epimerase (rxn32605_c), EC 5.1.3.2
   dTDPglucose ⇌ dTDP-galactose  (cytosol)
   Genes: mtu:Rv0806c or nan:AArc1_2417 or sth:STH1370 or mnv:MNVI_32050 or mmm:W7S_02120 or mjl:Mjls_3772 or kfl:Kfla_2495 or hae:halTADL_2404 or mmc:Mmcs_3760 or sva:SVA_2032 or mmae:MMARE11_07780 or pot:E2E27_15480 or psp:PSPPH_4519 or mkn:MKAN_09860 or dfi:AXF13_14675 or bvl:BF3285c1_1511 or mes:Meso_0785 or mit:OCO_37020

2. Nicotinate Nucleotide Pyrophosphate Phosphoribosyltransferase Carboxylating (rxn31437_c)
   5 PRPP + 3 Quinolinate + H+ → 13 CO + 3 Nicotinate ribonucleotide + 6 PPi  (cytosol)
   Genes: mli:MULP_03228

3. N-acyl-L-homoserine-lactone lactonohydrolase (rxn14399_c), EC 3.1.1.81
   N-Acyl-L-homoserine lactone + H2O ⇌ N-Acyl-L-homoserine + H+  (cytosol)
   Genes: cfus:CYFUS_001972 or euz:DVS28_a2557

4. Pled (rxn26310_c), EC 2.7.7.65
   2 GTP ⇌ cdiGMP + 2 PPi + 2 H+  (cytosol)
   Genes: mmet:MCMEM_0128 or psin:CAK95_22000 or pbor:BSF38_01580 or cap:CLDAP_13880 or mbd:MEBOL_006620 or din:Selin_2550 or mzi:HWN40_06070 or acp:A2cp1_0598 or scl:sce8626 or aez:C3E78_12030 or mrm:A7982_09144 or wma:WM2015_2827 or nio:NITINOP_1194 or nde:NIDE0390 or agv:OJF2_25870 or samy:DB32_002503 or wsu:WS0344 or din:Selin_1676 or amyy:YIM_28115 or dti:Desti_0042 or dma:DMR_25610 or parr:EOJ32_17585 or dpr:Despr_0032

5. Phosphodiesterase (Misleading) (rxn26073_c), EC 3.1.4.52
   H2O + cdiGMP ⇌ 5'-Phosphoguanylyl(3'->5')guanosine + H+  (cytosol)
   Genes: vcf:IR04_13480 or kre:GWK63_13785 or ksc:CD178_01268 or cse:Cseg_0294

6. N-Acetylmuramoyl-Ala amidohydrolase (rxn02875_c), EC 3.5.1.28
   N-Acetylmuramoyl-Ala + H2O ⇌ N-Acetyl-D-muramoate + L-Alanine  (cytosol)
   Genes: mkn:MKAN_14785 or roc:HF520_02550 or mchi:AN480_11155 or bcy:Bcer98_2303 or car:cauri_1972 or mfun:GXM21_06390 or dtn:DTL3_1149 or mul:MUL_4308 or bcx:BCA_1108 or ssg:Selsp_2032 or micg:GJV80_20440

7. Protein biosynthesis (protein_rxn)
   0.5 L-Alanine + 0.25 L-Arginine + 0.5 L-Asparagine + 0.5 L-Aspartate + 0.05 L-Cysteine + 0.25 L-Glutamine + 0.5 L-Glutamate + 0.5 Glycine + 0.05 L-Histidine + 0.5 L-Isoleucine + 0.5 L-Leucine + 0.5 L-Lysine + 0.25 L-Methionine + 0.5 L-Phenylalanine + 0.25 L-Proline + 0.5 L-Serine + 0.5 L-Threonine + 0.05 L-Tryptophan + 0.25 L-Tyrosine + 0.5 L-Valine + H2O + 20 ATP → Protein biosynthesis + 20 ADP + 20 Phosphate  (cytosol)

8. Biomass Reaction (biomass_GmNeg)
   0.4 Protein biosynthesis + 0.15 RNA transcription + 0.05 DNA replication + 0.05 Lipid + 0.2 Cofactor Pool + 20 H2O + 20 ATP → Biomass + 20 ADP + 20 Phosphate  (cytosol)

9. Sterol Nadph Oxygen Oxidoreductase 14 Methyl Cleaving (rxn31478_c)
   2 Obtusifoliol + 2 NADPH + 3 O2 → 2 delta8,14 -Sterol + 2 H2O + 2 NADP + 2 Formate + 4 H+  (cytosol)
   Genes: sesp:BN6_77630 or kak:Kalk_07360 or metu:GNH96_14140 or samy:DB32_006288 or gpb:HDN1F_11100 or mah:MEALZ_0770 or mbur:EQU24_17575 or mmal:CKJ54_02940 or mrm:A7982_00879 or sini:GT972_07865 or mca:MCA2711

10. Lanosterol Nadph Oxygen Oxidoreductase 14 Methyl Cleaving (rxn31477_c)
   2 Lanosterol + 2 NADPH + 3 O2 → 2 4,4-Dimethyl-5alpha-cholesta-8,14,24-trien-3beta-ol + 2 H2O + 2 NADP + 2 Formate + 4 H+  (cytosol)
   Genes: sesp:BN6_77630 or kak:Kalk_07360 or metu:GNH96_14140 or samy:DB32_006288 or gpb:HDN1F_11100 or mah:MEALZ_0770 or mbur:EQU24_17575 or mmal:CKJ54_02940 or mrm:A7982_00879 or sini:GT972_07865 or mca:MCA2711

11. (S)-2-Acetolactate pyruvate-lyase (carboxylating) (rxn34626_c), EC 2.2.1.6
   2-Hydroxyethyl-ThPP + Pyruvate ⇌ TPP + (2S)-2-hydroxy-2-methyl-3-oxobutanoate  (cytosol)
   Genes: mpa:MAP_3037c or mkn:MKAN_00315 or mxe:MYXE_39350 or mcz:BN45_90004 or mkn:MKAN_23525 or msa:Mycsm_04004 or mfj:MFLOJ_30780 or sho:SHJGH_1504

12. (S)-2-Aceto-2-hydroxybutanoate pyruvate-lyase (carboxylating) (rxn31792_c), EC 2.2.1.6
   2-Oxobutyrate + 2-Hydroxyethyl-ThPP ⇌ 2-Aceto-2-hydroxybutanoate + TPP  (cytosol)
   Genes: mpa:MAP_3037c or mkn:MKAN_00315 or mxe:MYXE_39350 or mcz:BN45_90004 or mkn:MKAN_23525 or msa:Mycsm_04004 or mfj:MFLOJ_30780 or sho:SHJGH_1504

13. 2-Acetolactate pyruvate-lyase (carboxylating) (rxn33391_c), EC 2.2.1.6
   Pyruvate + 2-Hydroxyethyl-ThPP ⇌ TPP + ALCTT  (cytosol)
   Genes: mpa:MAP_3037c or mkn:MKAN_00315 or mxe:MYXE_39350 or mcz:BN45_90004 or mkn:MKAN_23525 or msa:Mycsm_04004 or mfj:MFLOJ_30780 or sho:SHJGH_1504

14. Dihydrolipoamide Dehydrogenase (rxn38078_c), EC 1.8.1.4
   Dihydrolipoamide + NAD ⇌ Lipoamide + NADH + H+  (cytosol)
   Genes: tpe:Tpen_1824 or soo:FBF35_02260 or nsl:BOX37_20080 or mshg:MSG_00681 or cap:CLDAP_39200

15. 3-Methyl-2-Oxobutanoate:Lipoamide Oxidoreductase(Decarboxylating And Acceptor-2-Methylpropanoylating) (rxn30541_c), EC 1.2.4.4
   H+ + 3-Methyl-2-oxobutanoate + Lipoamide → S-(2-Methylpropionyl)-dihydrolipoamide + CO2  (cytosol)
   Genes: app:CAP2UW1_1243 or phm:PSMK_10410 or mrh:MycrhN_0137 or sfc:Spiaf_2502

16. 2-oxoisovalerate dehydrogenase, putative / 3-methyl-2-oxobutanoate dehydrogenase, putative / branched-chain alpha-keto acid dehydrogenase E1 alpha subunit, putative (rxn31250_c), EC 1.2.4.4
   2-Oxo-3-methylvalerate + H+ + Lipoamide ⇌ S-(2-Methylbutanoyl)-dihydrolipoamide + CO2  (cytosol)
   Genes: app:CAP2UW1_1243 or phm:PSMK_10410 or mrh:MycrhN_0137 or sfc:Spiaf_2502

17. PYRUVATEDECARB-RXN (rxn38276_c), EC 1.2.4.1
   Pyruvate + H+ + Lipoamide → S-Acetyldihydrolipoamide + CO2  (cytosol)
   Genes: mkn:MKAN_04190 or mshg:MSG_03166 or mkn:MKAN_04195

18. Citrate Oxaloacetate-Lyase (Forming Acetate From The Pro-S Carboxymethyl Group Of Citrate) (rxn00265_c), EC 4.1.3.6
   Citrate ⇌ Acetate + Oxaloacetate  (cytosol)
   Genes: mmi:MMAR_1583 or mmm:W7S_12335 or mit:OCO_02960 or mkn:MKAN_05605

19. O3-Acetyl-L-serine acetate-lyase (adding hydrogen sulfide) (rxn33241_c), EC 2.5.1.47, 2.5.1.49
   H2S2O3 + O-Acetyl-L-serine + trdrd ⇌ Acetate + H+ + Sulfite + L-Cysteine + trdox  (cytosol)
   Genes: pfla:Pflav_073950 or mkn:MKAN_12885 or nfa:PNF1_240 or mtu:Rv3340 or mkn:MKAN_04640

20. Hydrogen Sulfide Nadp Oxidoreductase (rxn31408_c)
   3 H2O + NADP + H2S ⇌ NADPH + 5 H+ + Sulfite  (cytosol)
   Genes: mul:MUL_1474 or mmae:MMARE11_35470 or sge:DWG14_00277 or afn:Acfer_1895

21. O-Succinylhomoserine (Thiol)-Lyase (rxn32907_c), EC 2.5.1.48
   L-Cysteine + O-Succinyl-L-homoserine → Cystathionine + Succinate + H+  (cytosol)
   Genes: mmi:MMAR_4388

22. D-glucitol:NADP+ oxidoreductase (rxn05085_c), EC 1.1.1.289
   Sorbitol + NADP ⇌ L-Sorbose + NADPH + H+  (cytosol)
   Genes: mit:OCO_26060

23. Cyanoglycoside glucohydrolase (rxn32425_c), EC 3.2.1.21
   Cyanoglycoside + H2O ⇌ Cyanohydrin + D-Glucose  (cytosol)
   Genes: xhy:FZ025_16700 or lxy:O159_27230 or mtu:Rv0186 or mfol:DXT68_14260 or noa:BKM31_32915 or psei:GCE65_08370

24. B-Galactosidase (rxn29965_c), EC 3.2.1.108, 3.2.1.23
   Galactose + D-Glucose → LACT + H2O  (cytosol)
   Genes: jag:GJA_582

25. 2-Propyn-1-al:NAD+ oxidoreductase (rxn32956_c), EC 1.2.1.3
   2-Propyn-1-al + H2O + NAD ⇌ Propynoate + NADH + 2 H+  (cytosol)
   Genes: msa:Mycsm_04699 or mia:OCU_11780 or fre:Franean1_3281 or mkn:MKAN_09825 or mll:B1R94_13695 or bug:BC1001_5191 or mft:XA26_02710 or mkn:MKAN_05790 or mav:MAV_0713 or mmi:MMAR_0472 or mhad:B586_01640 or mir:OCQ_12480

26. R04592 (rxn15480_c), EC 1.3.99.-
   FAD + (25S)-3alpha,7alpha,12alpha-Trihydroxy-5beta-cholestan-26-oyl-CoA ⇌ 3alpha,7alpha,12alpha-Trihydroxy-5beta-cholest-24-enoyl-CoA + FADH2  (cytosol)
   Genes: mlb:MLBr02563 or mva:Mvan_2342 or mjl:Mjls_4688

27. rxn03129 (rxn03129_c), EC 1.3.99.-
   3alpha,7alpha-Dihydroxy-5beta-cholestanoyl-CoA + FAD ⇌ 3alpha,7alpha-Dihydroxy-5beta-cholest-24-enoyl-CoA + FADH2  (cytosol)
   Genes: mlb:MLBr02563 or mva:Mvan_2342 or mjl:Mjls_4688

28. (FeFe)-hydrogenase (rxn35454_c), EC 1.12.7.2, 1.12.99.-
   2 Reducedferredoxin + 2 H+ ⇌ 2 Oxidizedferredoxin + H2  (cytosol)
   Genes: acf:AciM339_1163 or tsi:TSIB_1299 or barc:AOA65_1722 or mfs:MFS40622_0822 or ppd:Ppro_3524 or ctc:CTC_02417 or vai:BU251_04515 or nth:Nther_0884 or thg:TCELL_1277

29. 2-oxoglutarate synthase (rxn31312_c), EC 1.2.7.3
   CO2 + H+ + Succinyl-CoA + Reducedferredoxin ⇌ CoA + 2-Oxoglutarate + Oxidizedferredoxin  (cytosol)
   Genes: mmal:CKJ54_07640 or mmi:MMAR_3803

30. Hydrogen-sulfide:ferredoxin oxidoreductase (rxn35488_c), EC 1.8.7.1
   7 H+ + Selenite + 6 Reducedferredoxin ⇌ 3 H2O + Selenide + 6 Oxidizedferredoxin  (cytosol)
   Genes: mhad:B586_09180

31. Zeta Carotene Hydrogen Donor Oxygen Oxidoreductase (rxn31452_c)
   Neurosporene + H2 → zeta-Carotene  (cytosol)
   Genes: mmal:CKJ54_17600 or pig:EGT29_06770 or pbh:AAW51_2467 or pms:KNP414_02936

32. rxn41598_c, EC 1.18.6.2
   40 H2O + 40 ATP + N2 + 12 Reduced-ferredoxins ⇌ 40 ADP + 40 Phosphate + 2 NH3 + 26 H+ + 3 H2 + 12 Oxidized-ferredoxins  (cytosol)

33. 4-Carboxy-4-hydroxy-2-oxoadipate hydro-lyase (rxn03272_c), EC 4.2.1.80
   4-Carboxy-4-hydroxy-2-oxoadipate ⇌ 4-Carboxy-2-oxo-3-hexenedioate + H2O  (cytosol)
   Genes: miz:BAB75_13820 or mmi:MMAR_5023 or mhas:MHAS_04023

34. UDP-N-acetyl-D-glucosamine:protein-O-beta-N-acetyl-D-glucosaminyl transferase (rxn16520_c), EC 2.4.1.255
   UDP-N-acetylglucosamine + [Protein]-L-serine ⇌ [Protein]-3-O-(N-acetyl-D-glucosaminyl)-L-serine + UDP  (cytosol)
   Genes: acy:Anacy_3574 or cyp:PCC8801_3267 or mdh:AYM39_17565 or hvn:EI420_17230 or bpdz:BBN53_08670

35. ATP:adenylylsulfate 3'-phosphotransferase (rxn03372_c), EC 2.7.1.25
   Adenylylselenate + ATP ⇌ 3'-Phosphoadenylylselenate + ADP + H+  (cytosol)
   Genes: ncb:C0V82_24725 or gak:X907_0578 or gur:Gura_3828 or rpe:RPE_1761 or bic:LMTR13_03575 or mshg:MSG_03820 or mfj:MFLOJ_49630 or alus:STSP2_00020 or star:G3545_22785

36. Acyl-CoA:methylmalonyl-CoA C-acyltransferase (decarboxylating, oxoacyl- and enoyl-reducing) (rxn15529_c), EC 2.3.1.111
   NADPH + 4 H+ + L-methylmalonyl-CoA + Acyl-CoA ⇌ Multi-methyl-branched acyl-CoA + H2O + NADP + CoA + CO2  (cytosol)
   Genes: mfj:MFLOJ_16850 or mkn:MKAN_23980 or mshg:MSG_01621 or mid:MIP_01963 or cpra:CPter91_5287

37. Methanol Hydrogen Peroxide Oxidoreductase (rxn31397_c), EC 1.11.1.21, 1.11.1.6, 1.11.1.7
   Methanol + H2O2 → 2 H2O + Formaldehyde  (cytosol)
   Genes: mmi:MMAR_5217 or rsa:RSal33209_0845 or mavi:RC58_10495 or mye:AB431_08425 or mfj:MFLOJ_04280 or mthn:4412656_04451 or mfj:MFLOJ_13440 or nfa:NFA_27070

38. NADH:(quinone-acceptor) oxidoreductase (rxn06429_c), EC 1.6.5.2
   Vitamin K + NADH + H+ ⇌ Reduced Vitamin K + NAD  (cytosol)
   Genes: dtu:Dtur_0330 or sro:Sros_2210 or emg:BBD33_11400 or dat:HRM2_16600 or mkn:MKAN_23540

39. Fructokinase (rxn33497_c), EC 2.7.1.1, 2.7.1.4
   ATP + D-Fructose ⇌ ADP + H+ + D-fructose-6-phosphate  (cytosol)
   Genes: mmal:CKJ54_04595 or micg:GJV80_01630

40. Se-Adenosylselenohomocysteine hydrolase (rxn03378_c), EC 3.3.1.1
   Se-Adenosylselenohomocysteine + H2O ⇌ Selenohomocysteine + Adenosine  (cytosol)
   Genes: mmi:MMAR_1295

41. L-Serine hydro-lyase (adding homocysteine) (rxn03380_c), EC 4.2.1.22
   L-Serine + Selenohomocysteine ⇌ H2O + Selenocystathionine  (cytosol)
   Genes: mmi:MMAR_4390

42. Dolichyl-phosphate-D-mannose:protein O-D-mannosyltransferase (rxn11590_c), EC 2.4.1.109
   Protein serine + Dolichyl phosphate D-mannose ⇌ O-D-Mannosylprotein + H+ + Dolichyl phosphate  (cytosol)
   Genes: mmae:MMARE11_43050

43. Monocarboxylic acid amide hydro-lyase (rxn06258_c), EC 4.2.1.84
   Monocarboxylic acid amide ⇌ R-CN + H2O  (cytosol)
   Genes: shy:SHJG_0832

44. Fadh2:Nad+ Oxidoreductase (rxn08458_c), EC 1.5.1.37
   NADH + FAD + H+ ⇌ NAD + FADH2  (cytosol)
   Genes: bum:AXG89_31780

45. Reduced-Riboflavin:Nad+ Oxidoreductase (rxn08521_c), EC 1.5.1.30, 1.5.1.41
   NADH + 2 H+ + Riboflavin ⇌ Reduced riboflavin + NAD  (cytosol)
   Genes: bum:AXG89_31780

46. (3R)-3-hydroxyacyl-CoA hydro-lyase (rxn16544_c), EC 4.2.1.119
   (R)-3-Hydroxyacyl-CoA ⇌ trans-2-Enoyl-CoA + H2O  (cytosol)
   Genes: nmg:Nmag_3411 or pcay:FRD00_09620 or naj:B1756_11370 or nas:GCU68_16465

47. 1,1'-dihydroxy-1,1',2,2'-tetrahydrolycopene hydro-lyase (1-hydroxy-1,2-dihydrolycopene-forming) (rxn16632_c), EC 4.2.1.131
   1,1',2.2'-tetrahydro-psi,psi-caroten-1,1'-diol ⇌ H2O + Rhodopin  (cytosol)
   Genes: cohn:KCTCHS21_32070

48. rxn03282 (rxn03282_c), EC 1.1.1.1
   5beta-Cholestane-3alpha,7alpha,26-triol + NAD ⇌ NADH + H+ + 3alpha,7alpha-Dihydroxy-5beta-cholestan-26-al  (cytosol)
   Genes: efl:EF62_0496 or pca:Pcar_2506 or aswu:HUW51_13725 or bpe:BP0777 or nfa:NFA_35620 or mir:OCQ_50400 or mmi:MMAR_3163 or mpa:MAP_1613c or rpc:RPC_2974 or bxe:Bxe_B2357 or bxe:Bxe_C1266 or nic:DSQ20_09115

49. 3alpha,7alpha-Dihydroxy-5beta-cholestan-26-al:NAD+ oxidoreductase (rxn33557_c), EC 1.2.1.3
   3alpha,7alpha-Dihydroxy-5beta-cholestan-26-al + H2O + NAD ⇌ 3alpha,7alpha-Dihydroxy-5beta-cholestanate + NADH + 2 H+  (cytosol)
   Genes: msa:Mycsm_04699 or mia:OCU_11780 or fre:Franean1_3281 or mkn:MKAN_09825 or mll:B1R94_13695 or bug:BC1001_5191 or mft:XA26_02710 or mkn:MKAN_05790 or mav:MAV_0713 or mmi:MMAR_0472 or mhad:B586_01640 or mir:OCQ_12480

50. Malate Oxidase (rxn20161_c), EC 1.1.3.3
   O2 + L-Malate → H2O2 + Oxaloacetate  (cytosol)
   Genes: mtu:Rv2852c

51. ATP:N-acetyl-D-glucosamine 1-phosphotransferase (rxn15882_c), EC 2.7.1.162
   ATP + N-Acetyl-beta-D-glucosamine ⇌ 2-acetamido-2-deoxy-1-O-phosphonato-alpha-D-glucopyranose + ADP + H+  (cytosol)
   Genes: mro:MROS_1678

52. Glucose 6-Phosphate Dehydrogenase (G6P-A) (rxn35355_c), EC 1.1.1.49
   NADP + 6-O-phosphonato-alpha-D-glucopyranose ⇌ NADPH + H+ + 6-phospho-D-glucono-1-5-lactone  (cytosol)
   Genes: mkn:MKAN_07915 or mmal:CKJ54_14805 or mav:MAV_2733

53. Monocarboxylic acid amide amidohydrolase (rxn06522_c), EC 3.5.1.4
   H2O + Monocarboxylic acid amide ⇌ NH3 + Carboxylic acid  (cytosol)
   Genes: lagg:B0E33_10030 or mcx:BN42_40883 or mkn:MKAN_06715 or mnv:MNVI_08360 or mjl:Mjls_5672 or mmi:MMAR_3673

54. Protein N6 Octanoyl Lysine Sulfur Sulfurtransferase (rxn31528_c)
   2 S + Protein N6-(octanoyl)lysine + S-Adenosyl-L-methionine ⇌ Protein N6-(lipoyl)lysine + L-Methionine + H+ + 5'-Deoxyadenosine  (cytosol)
   Genes: mmal:CKJ54_09960

55. Purine-Nucleoside:Phosphate Ribosyltransferase (rxn01684_c), EC 2.4.2.1
   Purine + Ribose 1-phosphate → Nebularine + Phosphate  (cytosol)
   Genes: mkn:MKAN_20835

56. Aconitate Hydratase, Glyoxysome (rxn35518_c), EC 4.2.1.3
   Citrate ⇌ Isocitrate  (cytosol)
   Genes: hyf:DTO96_101282 or mvq:MYVA_2642

57. rxn02425 (rxn02425_c)
   H2O + L-methylmalonyl-CoA → CoA + H+ + Methylmalonate  (cytosol)
   Genes: led:BBK82_37830

58. GDP-mannose:GlcA-beta-(1->2)-D-Man-alpha-(1->3)-D-Glc-beta-(1->4)-D-Glc-alpha-1-diphospho-ditrans,octacis-undecaprenol 4-beta-mannosyltransferase (rxn16582_c), EC 2.4.1.251
   D-GlcA-beta-(1->2)-D-Man-alpha-(1->3)-D-Glc-beta-(1->4)-D-Glc-alpha-1-diphospho-ditrans,octacis-undecaprenol + GDP-mannose ⇌ D-Man-beta-(1,4)- GlcA-beta-(1,2)-D-Man-alpha-(1,3)-D-Glc-beta-(1,4)-Glc-alpha-1-diphosphoundecaprenol + GDP  (cytosol)
   Genes: aer:AERYTH_15490

59. UDP-glucose:ditrans,octacis-undecaprenyl-phosphate glucose phosphotransferase (rxn16485_c), EC 2.7.8.31
   (2Z,6Z,10Z,14Z,18Z,22Z,26Z,30Z,34E,38E)-3,7,11,15,19,23,27,31,35,39,43-undecamethyltetratetraconta-2,6,10,14,18,22,26,30,34,38,42-undecaen-1-yl phosphate + UDP-glucose ⇌ alpha-D-Glucopyranosyl-diphospho-ditrans,octacis-undecaprenol + UMP  (cytosol)
   Genes: xcc:XCC2452

60. CTP:tRNA cytidylyltransferase (rxn16221_c), EC 2.7.7.72
   tRNA with a 3' cytidine + CTP ⇌ tRNA with a 3' CC + PPi + H+  (cytosol)
   Genes: fpd:CTM68_02240 or xop:PXO_04446 or chu:CHU_2535

61. ATP:tRNA adenylyltransferase (rxn16223_c), EC 2.7.7.72
   tRNA with a 3' CC + ATP ⇌ tRNA with a 3' CCA end + PPi + H+  (cytosol)
   Genes: fpd:CTM68_02240 or xop:PXO_04446 or chu:CHU_2535

62. Atp:L-Selenomethione S-Adenosyltransferase (rxn03264_c), EC 2.5.1.6
   H2O + ATP + Selenomethionine ⇌ Se-Adenosylselenomethionine + Phosphate + PPi + H+  (cytosol)
   Genes: mjd:JDM601_2302

63. All-Trans-8'-Apo-Beta-Carotenal:Oxygen 15,15'-Oxidoreductase (Bond-Cleaving) (rxn16443_c), EC 1.13.11.75, 1.14.99.41
   8'-Apo-beta-caroten-8'-al + O2 → (2E,4E,6E)-2,6-Dimethylocta-2,4,6-trienedial + Retinal  (cytosol)
   Genes: synp:Syn7502_02241 or pseu:Pse7367_1699

64. precorrin-6Y C5,15-methyltransferase (decarboxylating) (rxn04051_c), EC 2.1.1.132
   Cobalt-precorrin 6B + 2 S-Adenosyl-L-methionine ⇌ Cobalt-precorrin 8 + CO2 + 2 S-Adenosyl-homocysteine + H+  (cytosol)
   Genes: mka:MK1037

65. Acylphosphatase (rxn34191_c), EC 3.6.1.7
   1,3-Bisphospho-D-glycerate + H2O → Phosphate + H+ + 3-Phosphoglycerate  (cytosol)
   Genes: pecq:AD017_30410 or mit:OCO_36180

66. Plastoquinol:oxidized-plastocyanin oxidoreductase (rxn12059_c), EC 1.10.9.1
   Plastoquinol-9 + 2 Oxidized plastocyanin ⇌ Plastoquinone A + 2 Reduced plastocyanin + 2 H+  (cytosol)
   Genes: mfj:MFLOJ_25050

67. Plastoquinol:oxidized-plastocyanin oxidoreductase (rxn11995_c), EC 1.10.9.1
   Plastoquinol-1 + 2 Oxidized plastocyanin ⇌ Plastoquinone-1 + 2 H+ + 2 Reduced plastocyanin  (cytosol)
   Genes: mfj:MFLOJ_25050

68. 2-Methyl-3-oxopropanoate:NAD+ oxidoreductase (CoA-propanoylating) (rxn00671_c), EC 1.2.1.27
   3-Oxo-2-methylpropanoate + NAD + CoA ⇌ NADH + CO2 + Propionyl-CoA  (cytosol)
   Genes: mshg:MSG_00966 or mcz:BN45_20013

69. (5-L-Glutamyl)-Peptide:Se-Methylselenocysteine 5-Glutamyltransferase (rxn06817_c), EC 2.3.2.2
   Se-Methylselenocysteine + (5-L-Glutamyl)-peptide ⇌ 5-L-Glutamyl-Se-methylselenocysteine + Peptide  (cytosol)
   Genes: amd:AMED_0106 or mhad:B586_05195

70. gamma-glutamyltranspeptidase family protein (rxn31675_c), EC 2.3.2.2
   Leukotriene C4 + H2O ⇌ LTD4 + 2-Aminoglutaric acid  (cytosol)
   Genes: amd:AMED_0106 or mhad:B586_05195

71. Gamma Glutamyl Beta Aminopropiononitrile Amidohydrolase (rxn31443_c)
   2-Aminoglutaric acid + H+ + L-3-Cyanoalanine → gamma-Glutamyl-3-aminopropiononitrile + H2O + CO2  (cytosol)
   Genes: amd:AMED_0106 or mhad:B586_05195

72. 2-dehydro-L-idonate:NADP+ 5-oxidoreductase (rxn15833_c), EC 1.1.1.274
   2-Dehydro-D-galactonate + NADP ⇌ 2,5-diketo-D-gluconate + NADPH + H+  (cytosol)
   Genes: mpa:MAP_3007 or mshg:MSG_02764

73. 1.3.1.10-RXN (rxn37889_c), EC 1.3.1.104, 1.3.1.39
   Acyl-[acyl-carrier protein] + NADP ⇌ trans-2,3-Dehydroacyl-[acyl-carrier protein] + NADPH + H+  (cytosol)
   Genes: caba:SBC2_30110

74. R05617_c (rxn31476_c)
   14 Farnesylfarnesylgeraniol + 37 1-4-Dihydroxy-2-naphthoate ⇌ 27 CO2 + 14 PPi + 135 H+ + 47 2dmmq7  (cytosol)
   Genes: mcx:BN42_20272

75. Alpha-Amylase, Amy3, Putative / 1,4-Alpha-D-Glucan Glucanohydrolase, Putative (rxn31228_c), EC 3.2.1.1
   Starch ⇌ Dextrin  (cytosol)
   Genes: mkn:MKAN_15865

76. glutathione-disulfide reductase (rxn34789_c), EC 1.8.1.7
   NADH + H+ + Oxidized glutathione ⇌ NAD + 2 GSH  (cytosol)
   Genes: mzh:Mzhil_1631

77. 3'-Phosphoadenylylsulfate:phenol sulfotransferase (rxn05946_c), EC 2.8.2.1
   3-phosphoadenylylsulfate + Phenol → Arylsulfate + Adenosine 3-5-bisphosphate + H+  (cytosol)
   Genes: mmae:MMARE11_21130

78. 3'(2'),5'-BISPHOSPHATE-NUCLEOTIDASE-RXN (rxn32810_c), EC 3.1.3.7
   H2O + Adenosine 3-5-bisphosphate → Phosphate + AMP  (cytosol)
   Genes: mkn:MKAN_02350 or dal:Dalk_2742 or mhad:B586_15015 or rhw:BFN03_11390 or kst:KSMBR1_2007 or mfj:MFLOJ_58330

79. Geranylgeranyl Reductase (rxn31424_c)
   NADPH + 5 H+ + Geranylgeranyl diphosphate ⇌ NADP + Phytyl diphosphate  (cytosol)
   Genes: bbar:RHAL1_00139

80. rxn07391 (rxn07391_c)
   beta-Carotene → Isorenieratene + 8 H+  (cytosol)
   Genes: hoh:Hoch_2162 or mshg:MSG_01535

81. Os03g0599800 protein (rxn21936_c), EC 5.4.99.30
   UDP-L-arabinofuranose ⇌ UDP-L-arabinose  (cytosol)
   Genes: mmal:CKJ54_00995

82. Udp Glucose Nad 6 Oxidoreductase (rxn31394_c)
   H2O + NAD + UDP-glucose → NADH + 4 H+ + UDPglucuronate  (cytosol)
   Genes: mmi:MMAR_0603

83. 4a-hydroxytetrahydrobiopterin hydro-lyase (rxn03236_c), EC 4.2.1.96
   4a-Hydroxytetrahydrobiopterin ⇌ Dihydrobiopterin + H2O  (cytosol)
   Genes: msp:Mspyr1_15840 or cart:PA27867_1125

84. GDP-mannose:D-Glc-beta-(1->4)-Glc-alpha-1-diphospho-ditrans,octacis-undecaprenol 3-alpha-mannosyltransferase (rxn16581_c), EC 2.4.1.252
   D-Glc-beta-(1->4)-Glc-alpha-1-diphospho-ditrans,octacis-undecaprenol + GDP-mannose ⇌ D-Man-alpha-(1->3)-D-Glc-beta-(1->4)-D-Glc-alpha-1-diphospho-ditrans,octacis-undecaprenol + GDP  (cytosol)
   Genes: mcb:Mycch_4623 or fes:HER31_17020

85. [enzyme]-S-sulfanylcysteine:tRNA-uridine sulfurtransferase(ATP-hydrolysing) (rxn14132_c), EC 2.8.1.4
   tRNA uridine + C15812 + ATP ⇌ tRNA containing s2U + C15811 + PPi + AMP  (cytosol)
   Genes: mcz:BN45_60001

86. 4-(phosphonooxy)threonine:NAD oxidoreductase (rxn11663_c), EC 1.1.1.262
   NAD + 4-(Phosphonooxy)-threonine → NADH + CO2 + 3-Amino-2-oxopropyl phosphate  (cytosol)
   Genes: rhj:HZY79_12550

87. Histidinol dehydrogenase (rxn28381_c), EC 1.1.1.23
   H2O + 2 NAD + L-Histidinol ⇌ 2 NADH + 3 H+ + L-Histidine  (cytosol)
   Genes: mkn:MKAN_27845

88. stearoyl-1-acylglycerol-3-phosphate O-acyltransferase (rxn10213_c), EC 2.3.1.51
   strcoa + 1-octadecanoyl-sn-glycerol 3-phosphate + H+ ⇌ 1,2-dioctadecanoyl-sn-glycerol 3-phosphate + CoA  (cytosol)

89. cardiolipin hydrolase (periplasm, n-C18:0) (rxn08224_c)
   cardiolipin tetraoctadecanoyl + H2O ⇌ 1,2-dioctadecanoyl-sn-glycerol 3-phosphate + Phosphatidylglycerol dioctadecanoyl  (cytosol)

90. Lipid composition (lipid_rxn)
   0.005 Phosphatidylglycerophosphate ditetradecanoyl + 0.005 Phosphatidylglycerophosphate dihexadecanoyl + 0.005 Phosphatidylglycerol dioctadecanoyl + 0.005 Diglucosyl-1,2 dipalmitoylglycerol + 0.005 Monoglucosyl-1,2 dipalmitoylglycerol + 0.005 Diglucosyl-1,2 dimyristoylglycerol + 0.005 Monoglucosyl-1,2 dimyristoylglycerol → Lipid  (cytosol)

91. cardiolipin synthase (periplasmic, n-C18:0) (rxn08231_c)
   2 Phosphatidylglycerol dioctadecanoyl ⇌ cardiolipin tetraoctadecanoyl + Glycerol  (cytosol)

92. diacylglycerol kinase (n-C16:0) (rxn08297_c), EC 2.7.1.107
   1,2-Diacyl-sn-glycerol dihexadecanoyl + ATP ⇌ 1,2-dihexadecanoyl-sn-glycerol 3-phosphate + ADP  (cytosol)

93. CDP-diacylglycerol synthetase (n-C16:0) (rxn08309_c), EC 2.7.7.41
   CTP + 1,2-dihexadecanoyl-sn-glycerol 3-phosphate ⇌ CDP-1,2-dihexadecanoylglycerol + PPi + H+  (cytosol)

94. Phosphatidylglycerol synthase (n-C16:0) (rxn09111_c), EC 2.7.8.5
   Glycerol-3-phosphate + CDP-1,2-dihexadecanoylglycerol ⇌ CMP + Phosphatidylglycerophosphate dihexadecanoyl  (cytosol)

95. Phospholipase A1 (phosphatidate, n-C16:0) (periplasm) (rxn09126_c), EC 3.1.1.32
   H2O + 1,2-dihexadecanoyl-sn-glycerol 3-phosphate ⇌ H+ + Palmitate + 2-hexadecanoyl-sn-glycerol 3-phosphate  (cytosol)

96. Lysophospholipase L2 (2-acylglycerophosphotidate, n-C16:0) (rxn08820_c), EC 3.1.1.5
   2-hexadecanoyl-sn-glycerol 3-phosphate + H2O ⇌ 2 H+ + Glycerol-3-phosphate + Palmitate  (cytosol)

97. myristoyl-glycerol-3-phosphate O-acyltransferase (rxn10203_c), EC 2.3.1.15
   Glycerol-3-phosphate + Myristoyl-CoA ⇌ CoA + 1-tetradecanoyl-sn-glycerol 3-phosphate  (cytosol)

98. myristoyl-1-acylglycerol-3-phosphate O-acyltransferase (rxn10212_c), EC 2.3.1.51
   1-tetradecanoyl-sn-glycerol 3-phosphate + H+ + Myristoyl-CoA ⇌ 1,2-ditetradecanoyl-sn-glycerol 3-phosphate + CoA  (cytosol)

99. CDP-Diacylglycerol pyrophostatase (n-C14:0) (rxn08200_c), EC 3.6.1.26
   CDP-1,2-ditetradecanoylglycerol + H2O ⇌ CMP + H+ + 1,2-ditetradecanoyl-sn-glycerol 3-phosphate  (cytosol)

100. diacylglycerol kinase (n-C14:0) (rxn08295_c), EC 2.7.1.107
   ATP + 1,2-Diacyl-sn-glycerol ditetradecanoyl ⇌ ADP + 1,2-ditetradecanoyl-sn-glycerol 3-phosphate  (cytosol)

101. Phosphatidylglycerol synthase (n-C14:0) (rxn09109_c), EC 2.7.8.5
   Glycerol-3-phosphate + CDP-1,2-ditetradecanoylglycerol ⇌ CMP + Phosphatidylglycerophosphate ditetradecanoyl  (cytosol)

102. myristoyl-UDP-glucosyltransferase (monoglucosyl) (rxn10281_c)
   1,2-Diacyl-sn-glycerol ditetradecanoyl + UDP-glucose ⇌ UDP + Monoglucosyl-1,2 dimyristoylglycerol  (cytosol)

103. myristoyl-UDP-glucosyltransferase (diglucosyl) (rxn10272_c)
   Monoglucosyl-1,2 dimyristoylglycerol + UDP-glucose ⇌ Diglucosyl-1,2 dimyristoylglycerol + UDP  (cytosol)

104. Palmitoyl-CoA desaturase (n-C16:0CoA -> n-C16:1CoA) (rxn09459_c)
   NADPH + O2 + 2 H+ + Palmitoyl-CoA ⇌ 2 H2O + NADP + Hexadecenoyl-CoA  (cytosol)

105. Fatty acid oxidation (double bond on even num. carbon), peroxisomal (rxn09470_c)
   Hexadecenoyl-CoA + 7 H2O + 7 NAD + NADPH + 7 O2 + 7 CoA ⇌ 7 NADH + NADP + 8 Acetyl-CoA + 7 H2O2 + 7 H+  (cytosol)

106. Acetyl-Coa Carboxylase (Biotin-Dependent) (rxn34705_c), EC 6.4.1.2
   Carboxybiotin-carboxyl-carrier protein + Acetyl-CoA ⇌ Holo-[carboxylase] + Malonyl-CoA  (cytosol)
   Genes: mcx:BN42_40171 or lfr:LC40_0226

107. biotin carboxylase (rxn34708_c), EC 6.3.4.14
   ATP + H2CO3 + Holo-[carboxylase] ⇌ ADP + Phosphate + H+ + Carboxybiotin-carboxyl-carrier protein  (cytosol)
   Genes: mkn:MKAN_21020 or mmi:MMAR_3848

108. Fatty acid oxidation (double bond on even num. carbon), peroxisomal (rxn09468_c)
   8 H2O + 8 NAD + NADPH + 8 O2 + 8 CoA + Octadecenoyl-CoA ⇌ 8 NADH + NADP + 9 Acetyl-CoA + 8 H2O2 + 8 H+  (cytosol)

109. Cofactor Pool (cofactor_rxn)
   0.005 BIOT + 0.005 PAN + 0.005 Pyridoxol + 0.005 Folate + 0.005 Nicotinamide + 0.005 ABEE + 0.005 Riboflavin + 0.005 Thiamin + 0.005 Co2+ + 0.005 Mn2+ + 0.005 Mg + 0.005 Na+ + 0.005 Ca2+ + 0.005 Fe2+ + 0.005 K+ + 0.005 Cl- + 0.005 Acetyl-CoA + 0.0005 CoA + 0.0005 FAD + 0.005 NAD + 0.005 NADH + 0.005 NADP + 0.005 NADPH + 0.005 ATP + 0.005 ADP + 0.5 Phosphate + 0.005 PPi + 0.005 GTP + 0.005 GDP → Cofactor Pool  (cytosol)

110. RNA transcription (rna_rxn)
   0.5 CTP + 0.5 UTP + 2 ATP + 0.5 GTP + H2O → RNA transcription + 2 ADP + 2 Phosphate + PPi  (cytosol)

111. stearoyl-CoA desaturase (n-C18:0CoA -> n-C18:1CoA) (rxn09458_c)
   NADPH + O2 + 2 H+ + strcoa ⇌ Octadecenoyl-CoA + 2 H2O + NADP  (cytosol)

112. Sodium Pump (rxn18910_c), EC 3.6.3.9, 7.2.2.l
   2 K+ [extracellular] + 3 Na+ [extracellular] + H2O [extracellular] + ATP [cytosol] ⇌ 2 K+ [cytosol] + 3 Na+ [cytosol] + ADP [cytosol] + Phosphate [cytosol] + H+ [cytosol]

113. DNA replication (dna_rxn)
   dATP + 0.5 dCTP + TTP + 0.5 dGTP + 4 ATP + H2O → DNA replication + 4 ADP + 4 Phosphate + PPi  (cytosol)

114. palmitoyl-UDP-glucosyltransferase (monoglucosyl) (rxn10280_c)
   UDP-glucose + 1,2-Diacyl-sn-glycerol dihexadecanoyl ⇌ UDP + Monoglucosyl-1,2 dipalmitoylglycerol  (cytosol)

115. palmitoyl-UDP-glucosyltransferase (diglucosyl) (rxn10271_c)
   UDP-glucose + Monoglucosyl-1,2 dipalmitoylglycerol ⇌ UDP + Diglucosyl-1,2 dipalmitoylglycerol  (cytosol)

116. Nitrite:(acceptor) oxidoreductase (rxn14173_c), EC 1.7.99.4
   Nitrite + 2 Cytochrome c3+ + H2O ⇌ 2 Cytochrome c2+ + Nitrate + 3 H+  (cytosol)
   Genes: mtuc:J113_12080 or cwo:Cwoe_1488 or mhad:B586_07370 or trb:HB776_14780 or mhad:B586_07380 or mhad:B586_07365

117. Cytochrome C Oxidase (rxn33884_c), EC 1.7.2.1, 1.9.3.1
   O2 + 4 H+ + 4 Cytochrome c2+ ⇌ 2 H2O + 4 Cytochrome c3+  (cytosol)
   Genes: mgro:FZ046_15485 or cqf:GBG65_17490 or mchi:AN480_19730 or mmi:MMAR_3244 or mmal:CKJ54_10095

Genes: mtu:Rv0806c, nan:AArc1_2417, sth:STH1370, mnv:MNVI_32050, mmm:W7S_02120, mjl:Mjls_3772, kfl:Kfla_2495, hae:halTADL_2404, mmc:Mmcs_3760, sva:SVA_2032, mmae:MMARE11_07780, pot:E2E27_15480, psp:PSPPH_4519, mkn:MKAN_09860, dfi:AXF13_14675, bvl:BF3285c1_1511, mes:Meso_0785, mit:OCO_37020, mtuc:J113_12080, cwo:Cwoe_1488, mhad:B586_07370, trb:HB776_14780, mhad:B586_07380, mhad:B586_07365, mli:MULP_03228, cfus:CYFUS_001972, euz:DVS28_a2557, mmet:MCMEM_0128, psin:CAK95_22000, pbor:BSF38_01580, cap:CLDAP_13880, mbd:MEBOL_006620, din:Selin_2550, mzi:HWN40_06070, acp:A2cp1_0598, scl:sce8626, aez:C3E78_12030, mrm:A7982_09144, wma:WM2015_2827, nio:NITINOP_1194, nde:NIDE0390, agv:OJF2_25870, samy:DB32_002503, wsu:WS0344, din:Selin_1676, amyy:YIM_28115, dti:Desti_0042, dma:DMR_25610, parr:EOJ32_17585, dpr:Despr_0032, mcx:BN42_40171, lfr:LC40_0226, mkn:MKAN_14785, roc:HF520_02550, mchi:AN480_11155, bcy:Bcer98_2303, car:cauri_1972, mfun:GXM21_06390, dtn:DTL3_1149, mul:MUL_4308, bcx:BCA_1108, ssg:Selsp_2032, micg:GJV80_20440, sesp:BN6_77630, kak:Kalk_07360, metu:GNH96_14140, samy:DB32_006288, gpb:HDN1F_11100, mah:MEALZ_0770, mbur:EQU24_17575, mmal:CKJ54_02940, mrm:A7982_00879, sini:GT972_07865, mca:MCA2711, mpa:MAP_3037c, mkn:MKAN_00315, mxe:MYXE_39350, mcz:BN45_90004, mkn:MKAN_23525, msa:Mycsm_04004, mfj:MFLOJ_30780, sho:SHJGH_1504, tpe:Tpen_1824, soo:FBF35_02260, nsl:BOX37_20080, mshg:MSG_00681, cap:CLDAP_39200, mmi:MMAR_1583, mmm:W7S_12335, mit:OCO_02960, mkn:MKAN_05605, mit:OCO_26060, xhy:FZ025_16700, lxy:O159_27230, mtu:Rv0186, mfol:DXT68_14260, noa:BKM31_32915, psei:GCE65_08370, msa:Mycsm_04699, mia:OCU_11780, fre:Franean1_3281, mkn:MKAN_09825, mll:B1R94_13695, bug:BC1001_5191, mft:XA26_02710, mkn:MKAN_05790, mav:MAV_0713, mmi:MMAR_0472, mhad:B586_01640, mir:OCQ_12480, mlb:MLBr02563, mva:Mvan_2342, mjl:Mjls_4688, acf:AciM339_1163, tsi:TSIB_1299, barc:AOA65_1722, mfs:MFS40622_0822, ppd:Ppro_3524, ctc:CTC_02417, vai:BU251_04515, nth:Nther_0884, thg:TCELL_1277, miz:BAB75_13820, mmi:MMAR_5023, mhas:MHAS_04023, acy:Anacy_3574, cyp:PCC8801_3267, mdh:AYM39_17565, hvn:EI420_17230, bpdz:BBN53_08670, ncb:C0V82_24725, gak:X907_0578, gur:Gura_3828, rpe:RPE_1761, bic:LMTR13_03575, mshg:MSG_03820, mfj:MFLOJ_49630, alus:STSP2_00020, star:G3545_22785, app:CAP2UW1_1243, phm:PSMK_10410, mrh:MycrhN_0137, sfc:Spiaf_2502, mfj:MFLOJ_16850, mkn:MKAN_23980, mshg:MSG_01621, mid:MIP_01963, cpra:CPter91_5287, vcf:IR04_13480, kre:GWK63_13785, ksc:CD178_01268, cse:Cseg_0294, mmi:MMAR_5217, rsa:RSal33209_0845, mavi:RC58_10495, mye:AB431_08425, mfj:MFLOJ_04280, mthn:4412656_04451, mfj:MFLOJ_13440, nfa:NFA_27070, dtu:Dtur_0330, sro:Sros_2210, emg:BBD33_11400, dat:HRM2_16600, mkn:MKAN_23540, mmal:CKJ54_04595, micg:GJV80_01630, mmi:MMAR_1295, mmae:MMARE11_43050, pfla:Pflav_073950, mkn:MKAN_12885, nfa:PNF1_240, mtu:Rv3340, mkn:MKAN_04640, shy:SHJG_0832, bum:AXG89_31780, nmg:Nmag_3411, pcay:FRD00_09620, naj:B1756_11370, nas:GCU68_16465, mkn:MKAN_04190, mshg:MSG_03166, mkn:MKAN_04195, cohn:KCTCHS21_32070, mmal:CKJ54_17600, pig:EGT29_06770, pbh:AAW51_2467, pms:KNP414_02936, efl:EF62_0496, pca:Pcar_2506, aswu:HUW51_13725, bpe:BP0777, nfa:NFA_35620, mir:OCQ_50400, mmi:MMAR_3163, mpa:MAP_1613c, rpc:RPC_2974, bxe:Bxe_B2357, bxe:Bxe_C1266, nic:DSQ20_09115, mtu:Rv2852c, mro:MROS_1678, mkn:MKAN_07915, mmal:CKJ54_14805, mav:MAV_2733, mul:MUL_1474, mmae:MMARE11_35470, sge:DWG14_00277, afn:Acfer_1895, lagg:B0E33_10030, mcx:BN42_40883, mkn:MKAN_06715, mnv:MNVI_08360, mjl:Mjls_5672, mmi:MMAR_3673, mmi:MMAR_4390, mmal:CKJ54_09960, mkn:MKAN_20835, mkn:MKAN_02350, dal:Dalk_2742, mhad:B586_15015, rhw:BFN03_11390, kst:KSMBR1_2007, mfj:MFLOJ_58330, mmal:CKJ54_07640, mmi:MMAR_3803, hyf:DTO96_101282, mvq:MYVA_2642, led:BBK82_37830, aer:AERYTH_15490, xcc:XCC2452, fpd:CTM68_02240, xop:PXO_04446, chu:CHU_2535, mjd:JDM601_2302, synp:Syn7502_02241, pseu:Pse7367_1699, mkn:MKAN_21020, mmi:MMAR_3848, mka:MK1037, mgro:FZ046_15485, cqf:GBG65_17490, mchi:AN480_19730, mmi:MMAR_3244, mmal:CKJ54_10095, pecq:AD017_30410, mit:OCO_36180, mfj:MFLOJ_25050, mshg:MSG_00966, mcz:BN45_20013, amd:AMED_0106, mhad:B586_05195, mpa:MAP_3007, mshg:MSG_02764, caba:SBC2_30110, mhad:B586_09180, mcx:BN42_20272, mkn:MKAN_15865, mzh:Mzhil_1631, mmae:MMARE11_21130, bbar:RHAL1_00139, hoh:Hoch_2162, mshg:MSG_01535, jag:GJA_582, mmal:CKJ54_00995, mmi:MMAR_0603, msp:Mspyr1_15840, cart:PA27867_1125, mcb:Mycch_4623, fes:HER31_17020, mcz:BN45_60001, rhj:HZY79_12550, mmi:MMAR_4388, mkn:MKAN_27845